Organism: Mus musculus (translated from human by orthology)

Regulation collected from pathway and interaction resources:
Ube3a (Ubiquitin-protein ligase E3A) inhibits [this gene product] [SIGNOR; PMID 30020076]
Signalling regulators without a cited paper, each acts on [this gene product]: Trim24 [PhosphoPoint]
E2f4 (Transcription factor E2F4) regulates transcription of [this gene product] [HTRIdb; PMID 17531812]
Binding partners, no direction known: Abcf3 [HPRD, SPIKE; PMID 16169070]; Ccdc90b [HPRD, SPIKE; PMID 16169070]; Eef1a1 [HPRD, SPIKE; PMID 16169070]; Lamtor2 [HINT, IntAct; PMID 20381137, 22980980, 25561175, 25567906, 28935770, 29107538, 29123114, 29158492, 29285400, 31601708, 31672913, 31704029, 32868926, 33961781, 35271311, 35338845, 36103527, 36697823, 37398436]; Lamtor3 [HINT, IntAct; PMID 22980980, 25561175, 28935770, 29107538, 29123114, 29158492, 29285400, 31601708, 31672913, 31704029, 32868926, 33961781, 35338845, 36103527, 36697823, 37398436]; Lamtor4 [HINT, IntAct; PMID 22980980, 25561175, 28935770, 29107538, 29123114, 29158492, 29285400, 31601708, 31672913, 31704029, 32868926, 33961781, 35338845, 36103527, 36697823, 37398436]; Lamtor5 [HINT, IntAct; PMID 22980980, 25561175, 28935770, 29107538, 29123114, 29158492, 29285400, 31601708, 31672913, 31704029, 32868926, 33961781, 35338845, 36103527, 36697823]; Rraga [HINT, IntAct; PMID 22980980, 25561175, 25567906, 28935770, 29158492, 31601708, 31672913, 31704029, 32868926, 33961781, 35338845, 36103527, 36697823]; Rragc [HINT, IntAct; PMID 22424946, 22980980, 25561175, 25567906, 28935770, 31601708, 31672913, 31704029, 32868926, 33961781, 35338845, 36103527, 36697823, 37398436, 20381137]; Slc38a9 [HINT, IntAct; PMID 25561175, 25567906, 33961781]

Target: Lamtor1
Identifier: Q9CQ22
Protein name: Ragulator complex protein LAMTOR1